Pathway: Tyrosine metabolism - Halomonas alkalicola
KEGG pathway halw00350
Organism: Halomonas alkalicola (Prokaryotes > Bacteria > other Gammaproteobacteria > Halomonas)
The steps and any description are KEGG's general ones. This genome's genes are matched to them by orthology.
Only part of this genome's gene assignments is listed here.
Class: Metabolism > Amino acid metabolism

[Tyrosine degradation, tyrosine => homogentisate (module M00044, partly present)]
1) L-Tyrosine <=> 3-(4-Hydroxyphenyl)pyruvate. L-Tyrosine + 2-Oxoglutarate <=> 3-(4-Hydroxyphenyl)pyruvate + L-Glutamate (R00734, EC 2.6.1.1). Catalysed by aspartate aminotransferase: B6N23_04275.
2) 3-(4-Hydroxyphenyl)pyruvate => Homogentisate. 3-(4-Hydroxyphenyl)pyruvate + Oxygen <=> Homogentisate + CO2 (R02521, EC 1.13.11.27). Catalysed by 4-hydroxyphenylpyruvate dioxygenase: hppD (B6N23_04245).
3) Homogentisate => 4-Maleylacetoacetate. Homogentisate + Oxygen <=> 4-Maleylacetoacetate (R02519, EC 1.13.11.5). Catalysed by homogentisate 1,2-dioxygenase: hmgA (B6N23_09620).
4) 4-Maleylacetoacetate <=> 4-Fumarylacetoacetate (R03181, EC 5.2.1.2). Catalysed by maleylacetoacetate isomerase: maiA (B6N23_09630).
5) 4-Fumarylacetoacetate => Acetoacetate + Fumarate. Reaction R01364.

[Further reactions]
* Succinate semialdehyde => Succinate. Succinate semialdehyde + NAD+ + H2O <=> Succinate + NADH + H+ (R00713, EC 1.2.1.16). Catalysed by succinate-semialdehyde dehydrogenase / glutarate-semialdehyde dehydrogenase: B6N23_13300.
* Succinate semialdehyde => Succinate. Succinate semialdehyde + NADP+ + H2O <=> Succinate + NADPH + H+ (R00714, EC 1.2.1.16, 1.2.1.79). Catalysed by succinate-semialdehyde dehydrogenase / glutarate-semialdehyde dehydrogenase: B6N23_13300.
* 3,4-Dihydroxyphenylethyleneglycol <=> 3,4-Dihydroxymandelaldehyde. 3,4-Dihydroxyphenylethyleneglycol + NAD+ <=> 3,4-Dihydroxymandelaldehyde + NADH + H+ (R04880, EC 1.1.1.1). Catalysed by S-(hydroxymethyl)glutathione dehydrogenase / alcohol dehydrogenase: B6N23_06410; alcohol dehydrogenase, propanol-preferring: adhP (B6N23_13750), B6N23_15580.
